# Thiamine metabolism - Xanthomonas dyei
KEGG pathway xdy00730
Organism: Xanthomonas dyei (Prokaryotes > Bacteria > other Gammaproteobacteria > Xanthomonas)
Derived from the reference map by orthology, which does not show that the pathway is active here.
Class: Metabolism > Metabolism of cofactors and vitamins

Thiamine biosynthesis, prokaryotes, AIR (+ DXP/tyrosine) => TMP/TPP (module M00127, partly present):
1. Sulfur-carrier protein => Adenylyl-[sulfur-carrier protein]. Reaction R07459. No gene is listed for this step.
2. Adenylyl-[sulfur-carrier protein] => Thiocarboxy-[sulfur-carrier protein]. Reaction R07461. No gene is listed for this step.
3. New starting compound: L-Tyrosine => Iminoglycine. Reaction R10246. No gene is listed for this step.
4. 1-Deoxy-D-xylulose 5-phosphate + Iminoglycine + Thiocarboxy-[sulfur-carrier protein] => 2-[(2R,5Z)-2-Carboxy-4-methylthiazol-5(2H)-ylidene]ethyl phosphate. 1-Deoxy-D-xylulose 5-phosphate + Iminoglycine + Thiocarboxy-[sulfur-carrier protein] <=> 2-[(2R,5Z)-2-Carboxy-4-methylthiazol-5(2H)-ylidene]ethyl phosphate + Sulfur-carrier protein + 2 H2O (R10247, EC 2.8.1.10). Catalysed by thiazole synthase: NYR95_17235.
5. 2-[(2R,5Z)-2-Carboxy-4-methylthiazol-5(2H)-ylidene]ethyl phosphate => 2-(2-Carboxy-4-methylthiazol-5-yl)ethyl phosphate. Reaction R09977. No gene is listed for this step.
6. New starting compound: Aminoimidazole ribotide => 4-Amino-2-methyl-5-(phosphooxymethyl)pyrimidine. Aminoimidazole ribotide + S-Adenosyl-L-methionine <=> 4-Amino-2-methyl-5-(phosphooxymethyl)pyrimidine + 5'-Deoxyadenosine + L-Methionine + Formate + CO (R03472, EC 4.1.99.17). Catalysed by phosphomethylpyrimidine synthase: thiC (NYR95_18145).
7. 4-Amino-2-methyl-5-(phosphooxymethyl)pyrimidine => 4-Amino-5-hydroxymethyl-2-methylpyrimidine diphosphate. ATP + 4-Amino-2-methyl-5-(phosphooxymethyl)pyrimidine <=> ADP + 4-Amino-5-hydroxymethyl-2-methylpyrimidine diphosphate (R04509, EC 2.7.4.7). Catalysed by hydroxymethylpyrimidine/phosphomethylpyrimidine kinase: thiD (NYR95_10225).
8. 4-Amino-5-hydroxymethyl-2-methylpyrimidine diphosphate + 2-(2-Carboxy-4-methylthiazol-5-yl)ethyl phosphate => Thiamin monophosphate. 4-Amino-5-hydroxymethyl-2-methylpyrimidine diphosphate + 2-(2-Carboxy-4-methylthiazol-5-yl)ethyl phosphate <=> Thiamin monophosphate + Diphosphate + CO2 (R10712, EC 2.5.1.3). Catalysed by thiamine-phosphate pyrophosphorylase: thiE (NYR95_17970).
9. Thiamin monophosphate => Thiamin diphosphate. ATP + Thiamin monophosphate <=> ADP + Thiamin diphosphate (R00617, EC 2.7.4.16). Catalysed by thiamine-monophosphate kinase: thiL (NYR95_04545).

Thiamine salvage pathway, HMP/HET => TMP (module M00899, partly present):
1. 5-(2-Hydroxyethyl)-4-methylthiazole => 4-Methyl-5-(2-phosphooxyethyl)thiazole. Reaction R04448. No gene is listed for this step.
2. New starting compound: 4-Amino-5-hydroxymethyl-2-methylpyrimidine => 4-Amino-2-methyl-5-(phosphooxymethyl)pyrimidine. ATP + 4-Amino-5-hydroxymethyl-2-methylpyrimidine <=> ADP + 4-Amino-2-methyl-5-(phosphooxymethyl)pyrimidine (R03471, EC 2.7.1.49). Catalysed by hydroxymethylpyrimidine/phosphomethylpyrimidine kinase: thiD.
3. 4-Amino-2-methyl-5-(phosphooxymethyl)pyrimidine => 4-Amino-5-hydroxymethyl-2-methylpyrimidine diphosphate. Reaction R04509 (thiD), as in step 7 of module M00127.
4. 4-Amino-5-hydroxymethyl-2-methylpyrimidine diphosphate + 4-Methyl-5-(2-phosphooxyethyl)thiazole => Thiamin monophosphate. 4-Amino-5-hydroxymethyl-2-methylpyrimidine diphosphate + 4-Methyl-5-(2-phosphooxyethyl)thiazole <=> Diphosphate + Thiamin monophosphate (R03223, EC 2.5.1.3). Catalysed by thiamine-phosphate pyrophosphorylase: thiE.

Further reactions:
- Thiamin monophosphate => Thiamine. Thiamin monophosphate + H2O <=> Thiamine + Orthophosphate (R02135, EC 3.1.3.1, 3.1.3.100). Catalysed by alkaline phosphatase: NYR95_14960; ribosome biogenesis GTPase / thiamine phosphate phosphatase: rsgA (NYR95_18420).
- Thiamin diphosphate => Thiamin monophosphate. Thiamin diphosphate + H2O <=> Thiamin monophosphate + Orthophosphate (R00615, EC 3.6.1.-). Catalysed by ribosome biogenesis GTPase / thiamine phosphate phosphatase: rsgA.
- Thiamin diphosphate => Thiamin triphosphate. Thiamin diphosphate + ADP <=> Thiamin triphosphate + AMP (R11319, EC 2.7.4.3). Catalysed by adenylate kinase: NYR95_18080.
- D-Glyceraldehyde 3-phosphate + Pyruvate => 1-Deoxy-D-xylulose 5-phosphate. Pyruvate + D-Glyceraldehyde 3-phosphate <=> 1-Deoxy-D-xylulose 5-phosphate + CO2 (R05636, EC 2.2.1.7). Catalysed by 1-deoxy-D-xylulose-5-phosphate synthase: dxs (NYR95_14085).
